# Streptomycin biosynthesis - Vulcanimicrobium alpinum
KEGG pathway vab00521
Organism: Vulcanimicrobium alpinum (Prokaryotes > Bacteria > Vulcanimicrobiota > Vulcanimicrobium)
Derived from the reference map by orthology, which does not show that the pathway is active here.
Class: Metabolism > Biosynthesis of other secondary metabolites

dTDP-L-Rha biosynthesis, Glc-1P => dTDP-L-Rha (module M00793, complete in this genome)
1) D-Glucose 1-phosphate => dTDP-glucose. dTTP + D-Glucose 1-phosphate <=> Diphosphate + dTDP-glucose (R02328, EC 2.7.7.24). Catalysed by glucose-1-phosphate thymidylyltransferase: WPS_29240.
2) dTDP-glucose => dTDP-4-oxo-6-deoxy-D-glucose. dTDP-glucose <=> dTDP-4-oxo-6-deoxy-D-glucose + H2O (R06513, EC 4.2.1.46). Catalysed by dTDP-glucose 4,6-dehydratase: WPS_29250, wcaG (WPS_29460).
3) dTDP-4-oxo-6-deoxy-D-glucose <=> dTDP-4-dehydro-beta-L-rhamnose (R06514, EC 5.1.3.13). Catalysed by dTDP-4-dehydrorhamnose 3,5-epimerase: WPS_15200.
4) dTDP-4-dehydro-beta-L-rhamnose => dTDP-L-rhamnose. dTDP-L-rhamnose + NADP+ <=> dTDP-4-dehydro-beta-L-rhamnose + NADPH + H+ (R02777, EC 1.1.1.133). Catalysed by dTDP-4-dehydrorhamnose reductase: WPS_26450, WPS_29230.

Further reactions
1D-myo-Inositol 3-phosphate => myo-Inositol. 1D-myo-Inositol 3-phosphate + H2O <=> myo-Inositol + Orthophosphate (R01187, EC 3.1.3.25). Catalysed by myo-inositol-1(or 4)-monophosphatase: hisN (WPS_24000).
D-Glucose => D-Glucose 6-phosphate. ATP + D-Glucose <=> ADP + D-Glucose 6-phosphate (R00299, EC 2.7.1.2). Catalysed by glucokinase: glkA (WPS_04080).

Modules complete in this genome
dTDP-L-Rha biosynthesis, Glc-1P => dTDP-L-Rha (M00793)
